Propanoate degradation in Mycolicibacterium insubricum

Class: Organic acid metabolism. Proteins placed by automatic annotation (unreviewed entries).

Member: aconitate hydratase (EC 4.2.1.3); 2-methylisocitrate dehydratase (EC 4.2.1.99). Genes: BST26_09235 (A0A1X0DFU5)
  citrate = D-threo-isocitrate [RHEA:10336]
  (2S,3R)-3-hydroxybutane-1,2,3-tricarboxylate = 2-methyl-cis-aconitate + H2O [RHEA:17941]
Member: methylisocitrate lyase (EC 4.1.3.30). Genes: BST26_10440 (A0A1X0DEF9)
  (2S,3R)-3-hydroxybutane-1,2,3-tricarboxylate = pyruvate + succinate [RHEA:16809]
Member: 2-methylisocitrate dehydratase (EC 4.2.1.99). Genes: leuC (BST26_06150, A0A1X0DIN8)
  (2S,3R)-3-hydroxybutane-1,2,3-tricarboxylate = 2-methyl-cis-aconitate + H2O [RHEA:17941]
